Membrane Lipid Metabolism in Sphingopyxis macrogoltabida 203
Subsystem of EMBL GEMs Sphingopyxis macrogoltabida 203, a genome-scale metabolic model of Sphingopyxis macrogoltabida 203. It holds 56 reactions and 41 genes.
The model file names no subsystems; reactions are grouped by the subsystem or pathway that their identifiers have in BiGG, VMH, KEGG or MetaCyc, so a group may be only a fragment of its pathway.

- Butanoyl-CoA + FAD ⇌ Crotonoyl-CoA + FADH2 in the cytosol. Acyl-CoA dehydrogenase (butanoyl-CoA) (EC 1.3.99.3), encoded by WP_054727025.1 or WP_054731953.1 or WP_054731970.1 or WP_054734856.1 or WP_054735058.1.
- (S)-3-Hydroxybutanoyl-CoA ⇌ Crotonoyl-CoA + H2O in the cytosol. 3-hydroxyacyl-CoA dehydratase (3-hydroxybutanoyl-CoA) (EC 4.2.1.55), encoded by WP_054726854.1 or WP_054731304.1 or WP_054731964.1 or WP_054731968.1 or WP_054734501.1 or WP_054734574.1 or WP_054735036.1 or WP_054735098.1 or WP_082395402.1.
- FAD + Hexanoyl-CoA (n-C6:0CoA) ⇌ FADH2 + Trans-Hex-2-enoyl-CoA in the cytosol. Acyl-CoA dehydrogenase (hexanoyl-CoA) (EC 1.3.99.3), encoded by WP_054727025.1 or WP_054731953.1 or WP_054731970.1 or WP_054734856.1 or WP_054735058.1.
- (S)-3-Hydroxyhexanoyl-CoA ⇌ H2O + Trans-Hex-2-enoyl-CoA in the cytosol. 3-hydroxyacyl-CoA dehydratase (3-hydroxyhexanoyl-CoA) (EC 4.2.1.74), encoded by WP_054726854.1 or WP_054731050.1 or WP_054731304.1 or WP_054731968.1 or WP_054734501.1 or WP_054734574.1 or WP_054735036.1 or WP_054735098.1 or WP_082395402.1 or WP_082395506.1.
- FAD + Octanoyl-CoA (n-C8:0CoA) ⇌ FADH2 + Trans-Oct-2-enoyl-CoA in the cytosol. Acyl-CoA dehydrogenase (octanoyl-CoA) (EC 1.3.99.3), encoded by WP_054727025.1 or WP_054731953.1 or WP_054731970.1 or WP_054734856.1 or WP_054735058.1.
- (S)-3-Hydroxyoctanoyl-CoA ⇌ H2O + Trans-Oct-2-enoyl-CoA in the cytosol. 3-hydroxyacyl-CoA dehydratase (3-hydroxyoctanoyl-CoA) (EC 4.2.1.74), encoded by WP_054726854.1 or WP_054731050.1 or WP_054731304.1 or WP_054731968.1 or WP_054734501.1 or WP_054734574.1 or WP_054735036.1 or WP_054735098.1 or WP_082395402.1 or WP_082395506.1.
- Dodecanoyl-CoA (n-C12:0CoA) + FAD → Trans-Dodec-2-enoyl-CoA + FADH2 in the cytosol. Acyl-CoA dehydrogenase (dodecanoyl-CoA) (EC 1.3.99.3), encoded by WP_054727025.1 or WP_054731953.1 or WP_054731970.1 or WP_054734856.1 or WP_054735058.1.
- (S)-3-Hydroxydodecanoyl-CoA ⇌ Trans-Dodec-2-enoyl-CoA + H2O in the cytosol. 3-hydroxyacyl-CoA dehydratase (3-hydroxydodecanoyl-CoA) (EC 4.2.1.74), encoded by WP_054726854.1 or WP_054731304.1 or WP_054731968.1 or WP_054734501.1 or WP_054734574.1 or WP_054735036.1 or WP_054735098.1 or WP_082395402.1.
- FAD + Tetradecanoyl-CoA (n-C14:0CoA) ⇌ FADH2 + Trans-Tetradec-2-enoyl-CoA in the cytosol. Acyl-CoA dehydrogenase (tetradecanoyl-CoA) (EC 1.3.99.3), encoded by WP_054727025.1 or WP_054731953.1 or WP_054731970.1 or WP_054734856.1 or WP_054735058.1.
- Tetradecenoyl-CoA (n-C14:1CoA) ⇌ Trans-Tetradec-2-enoyl-CoA in the cytosol. 3-cis-2-trans-enoyl-CoA isomerase (EC 5.3.3.8), encoded by WP_054726854.1 or WP_054730933.1 or WP_054731304.1 or WP_054734501.1 or WP_054734574.1 or WP_054735098.1 or WP_082395402.1.
- (S)-3-Hydroxytetradecanoyl-CoA ⇌ H2O + Trans-Tetradec-2-enoyl-CoA in the cytosol. 3-hydroxyacyl-CoA dehydratase (3-hydroxytetradecanoyl-CoA) (EC 4.2.1.74), encoded by WP_054726854.1 or WP_054731050.1 or WP_054731304.1 or WP_054731968.1 or WP_054734501.1 or WP_054734574.1 or WP_054735036.1 or WP_054735098.1 or WP_082395402.1 or WP_082395506.1.
- FAD + Stearoyl-CoA (n-C18:0CoA) ⇌ FADH2 + Trans-Octadec-2-enoyl-CoA in the cytosol. Acyl-CoA dehydrogenase (octadecanoyl-CoA), encoded by WP_054727025.1 or WP_054731953.1 or WP_054731970.1 or WP_054734856.1 or WP_054735058.1.
- Octadecenoyl-CoA (n-C18:1CoA) ⇌ Trans-Octadec-2-enoyl-CoA in the cytosol. 3-cis-2-trans-enoyl-CoA isomerase (EC 5.3.3.8), encoded by WP_054726854.1 or WP_054730933.1 or WP_054731304.1 or WP_054734501.1 or WP_054734574.1 or WP_054735098.1 or WP_082395402.1.
- (S)-3-Hydroxyoctadecanoyl-CoA ⇌ H2O + Trans-Octadec-2-enoyl-CoA in the cytosol. 3-hydroxyacyl-CoA dehydratase (3-hydroxyoctadecanoyl-CoA) (EC 4.2.1.134), encoded by WP_054726854.1 or WP_054731304.1 or WP_054734501.1 or WP_054734574.1 or WP_054735036.1 or WP_054735098.1 or WP_082395402.1.
- Hexadecenoyl-CoA (n-C16:1CoA) ⇌ Trans-Hexadec-2-enoyl-CoA in the cytosol. 3-cis-2-trans-enoyl-CoA isomerase (EC 5.3.3.8), encoded by WP_054726854.1 or WP_054730933.1 or WP_054731304.1 or WP_054734501.1 or WP_054734574.1 or WP_054735098.1 or WP_082395402.1.
- FAD + Palmitoyl-CoA (n-C16:0CoA) ⇌ FADH2 + Trans-Hexadec-2-enoyl-CoA in the cytosol. Acyl-CoA dehydrogenase (hexadecanoyl-CoA) (EC 1.3.99.3), encoded by WP_054727025.1 or WP_054731953.1 or WP_054731970.1 or WP_054734856.1 or WP_054735058.1.
- (S)-3-Hydroxyhexadecanoyl-CoA ⇌ H2O + Trans-Hexadec-2-enoyl-CoA in the cytosol. 3-hydroxyacyl-CoA dehydratase (3-hydroxyhexadecanoyl-CoA) (EC 4.2.1.74), encoded by WP_054726854.1 or WP_054731050.1 or WP_054731304.1 or WP_054731968.1 or WP_054734501.1 or WP_054734574.1 or WP_054735036.1 or WP_054735098.1 or WP_082395402.1 or WP_082395506.1.
- 2 Acetyl-CoA ⇌ Acetoacetyl-CoA + CoA in the cytosol. Acetyl-CoA C-acetyltransferase (EC 2.3.1.9), encoded by WP_054586424.1 or WP_054724191.1 or WP_054724599.1 or WP_054726836.1 or WP_054735071.1.
- Acetoacetyl-CoA + H+ + NADH ⇌ (S)-3-Hydroxybutanoyl-CoA + NAD+ in the cytosol. 3-hydroxyacyl-CoA dehydrogenase (acetoacetyl-CoA) (EC 1.1.1.35), encoded by WP_054731936.1 or WP_054735036.1.
- (S)-3-Hydroxybutanoyl-CoA + NAD+ → Acetoacetyl-CoA + H+ + NADH in the cytosol. 3-hydroxyacyl-CoA dehydrogenase (acetoacetyl-CoA) (EC 1.1.1.35), encoded by WP_054729709.1 or WP_054730933.1 or WP_054731964.1 or WP_054735036.1.
- Acetoacetyl-CoA + CoA → 2 Acetyl-CoA in the cytosol. 3-ketoacyl-CoA thiolase (EC 2.3.1.9), encoded by WP_054586424.1 or WP_054726131.1.
- Acetyl-CoA + Butanoyl-CoA ⇌ 3-Oxohexanoyl-CoA + CoA in the cytosol. Acetyl-CoA C-acyltransferase (butanoyl-CoA) (r) (EC 2.3.1.9), encoded by WP_054586424.1 or WP_054724599.1 or WP_054726836.1.
- 3-Oxohexanoyl-CoA + H+ + NADH ⇌ (S)-3-Hydroxyhexanoyl-CoA + NAD+ in the cytosol. 3-hydroxyacyl-CoA dehydrogenase (3-oxohexanoyl-CoA) (EC 1.1.1.35), encoded by WP_054731936.1 or WP_054735036.1.
- (S)-3-Hydroxyhexanoyl-CoA + NAD+ → 3-Oxohexanoyl-CoA + H+ + NADH in the cytosol. 3-hydroxyacyl-CoA dehydrogenase (3-oxohexanoyl-CoA) (EC 1.1.1.35), encoded by WP_054729709.1 or WP_054730933.1 or WP_054735036.1.
- Acetyl-CoA + Hexanoyl-CoA (n-C6:0CoA) ⇌ 3-Oxooctanoyl-CoA + CoA in the cytosol. Acetyl-CoA C-acyltransferase (hexanoyl-CoA) (r) (EC 2.3.1.9), encoded by WP_054586424.1 or WP_054726836.1.
- 3-Oxooctanoyl-CoA + H+ + NADH ⇌ (S)-3-Hydroxyoctanoyl-CoA + NAD+ in the cytosol. 3-hydroxyacyl-CoA dehydrogenase (3-oxooctanoyl-CoA) (EC 1.1.1.35), encoded by WP_054731936.1 or WP_054735036.1.
- (S)-3-Hydroxyoctanoyl-CoA + NAD+ → 3-Oxooctanoyl-CoA + H+ + NADH in the cytosol. 3-hydroxyacyl-CoA dehydrogenase (3-oxooctanoyl-CoA) (EC 1.1.1.35), encoded by WP_054729709.1 or WP_054730933.1 or WP_054735036.1.
- Acetyl-CoA + Octanoyl-CoA (n-C8:0CoA) ⇌ 3-Oxodecanoyl-CoA + CoA in the cytosol. Acetyl-CoA C-acyltransferase (octanoyl-CoA) (r) (EC 2.3.1.9), encoded by WP_054586424.1 or WP_054726836.1.
- 3-Oxodecanoyl-CoA + H+ + NADH ⇌ (S)-3-Hydroxydecanoyl-CoA + NAD+ in the cytosol. 3-hydroxyacyl-CoA dehydrogenase (3-oxodecanoyl-CoA) (EC 1.1.1.35), encoded by WP_054731936.1 or WP_054735036.1.
- (S)-3-Hydroxydecanoyl-CoA ⇌ Trans-Dec-2-enoyl-CoA + H2O in the cytosol. 3-hydroxyacyl-CoA dehydratase (3-hydroxydecanoyl-CoA) (EC 4.2.1.74), encoded by WP_054726854.1 or WP_054731050.1 or WP_054731304.1 or WP_054731968.1 or WP_054734501.1 or WP_054734574.1 or WP_054735036.1 or WP_054735098.1 or WP_082395402.1 or WP_082395506.1.
- Decanoyl-CoA (n-C10:0CoA) + FAD ⇌ Trans-Dec-2-enoyl-CoA + FADH2 in the cytosol. Acyl-CoA dehydrogenase (decanoyl-CoA) (EC 1.3.99.3), encoded by WP_054727025.1 or WP_054731953.1 or WP_054731970.1 or WP_054734856.1 or WP_054735058.1.
- (S)-3-Hydroxydecanoyl-CoA + NAD+ → 3-Oxodecanoyl-CoA + H+ + NADH in the cytosol. 3-hydroxyacyl-CoA dehydrogenase (3-oxodecanoyl-CoA) (EC 1.1.1.35), encoded by WP_054729709.1 or WP_054730933.1 or WP_054735036.1.
- Acetyl-CoA + Dodecanoyl-CoA (n-C12:0CoA) ⇌ 3-Oxotetradecanoyl-CoA + CoA in the cytosol. Acetyl-CoA C-acyltransferase (dodecanoyl-CoA) (r) (EC 2.3.1.9), encoded by WP_054586424.1 or WP_054726836.1.
- 3-Oxotetradecanoyl-CoA + H+ + NADH ⇌ (S)-3-Hydroxytetradecanoyl-CoA + NAD+ in the cytosol. 3-hydroxyacyl-CoA dehydrogenase (3-oxotetradecanoyl-CoA) (EC 1.1.1.35), encoded by WP_054731936.1 or WP_054735036.1.
- (S)-3-Hydroxytetradecanoyl-CoA + NAD+ → 3-Oxotetradecanoyl-CoA + H+ + NADH in the cytosol. 3-hydroxyacyl-CoA dehydrogenase (3-oxotetradecanoyl-CoA) (EC 1.1.1.35), encoded by WP_054729709.1 or WP_054730933.1 or WP_054735036.1.
- Acetyl-CoA + Tetradecanoyl-CoA (n-C14:0CoA) ⇌ 3-Oxohexadecanoyl-CoA + CoA in the cytosol. Acetyl-CoA C-acyltransferase (tetradecanoyl-CoA) (r) (EC 2.3.1.9), encoded by WP_054586424.1 or WP_054726836.1.
- 3-Oxohexadecanoyl-CoA + H+ + NADH ⇌ (S)-3-Hydroxyhexadecanoyl-CoA + NAD+ in the cytosol. 3-hydroxyacyl-CoA dehydrogenase (3-oxohexadecanoyl-CoA) (EC 1.1.1.35), encoded by WP_054731936.1 or WP_054735036.1.
- (S)-3-Hydroxyhexadecanoyl-CoA + NAD+ → 3-Oxohexadecanoyl-CoA + H+ + NADH in the cytosol. 3-hydroxyacyl-CoA dehydrogenase (3-oxohexadecanoyl-CoA) (EC 1.1.1.35), encoded by WP_054729709.1 or WP_054730933.1 or WP_054735036.1.
- 3-Oxooctadecanoyl-CoA + CoA ⇌ Acetyl-CoA + Palmitoyl-CoA (n-C16:0CoA) in the cytosol. Acetyl-CoA acyltransferase (hexadecanoyl-CoA), (r), encoded by WP_054586424.1 or WP_054726836.1.
- Acetyl-CoA + ATP + Bicarbonate → ADP + H+ + Malonyl-CoA + Phosphate in the cytosol. Acetyl-CoA carboxylase (EC 6.4.1.2), encoded by (WP_054724511.1 and WP_054724572.1 and WP_054727091.1 and WP_054728663.1) or (WP_054724572.1 and WP_054727091.1 and WP_054728661.1 and WP_054728663.1).
- Acyl carrier protein + Malonyl-CoA ⇌ CoA + Malonyl-[acyl-carrier protein] in the cytosol. Malonyl-CoA-ACP transacylase (EC 2.3.1.86), encoded by WP_054728908.1 or (WP_003039428.1 and WP_054732475.1).
- Acetoacetyl-ACP + 14 H+ + 4 Malonyl-[acyl-carrier protein] + 10 NADPH → 4 Acyl carrier protein + 4 CO2 + Dodecanoyl-ACP (n-C12:0ACP) + 5 H2O + 10 NADP+ in the cytosol. Fatty acid biosynthesis (n-C12:0), encoded by WP_054724895.1 and WP_054725364.1 and WP_054728899.1 and WP_054730173.1.
- Acyl carrier protein + Acetyl-CoA ⇌ Acetyl-ACP + CoA in the cytosol. Acetyl-CoA ACP transacylase (EC 2.3.1.86), encoded by WP_054723982.1 or WP_054725364.1 or WP_054729289.1 or WP_054729593.1 or (WP_003039428.1 and WP_054729593.1).
- Acetyl-ACP + H+ + Malonyl-[acyl-carrier protein] → Acyl carrier protein + Acetoacetyl-ACP + CO2 in the cytosol. Beta-ketoacyl-ACP synthase (EC 2.3.1.86), encoded by WP_054723982.1 or WP_054725364.1 or WP_054729289.1.
- Acetoacetyl-ACP + 17 H+ + 5 Malonyl-[acyl-carrier protein] + 12 NADPH → 5 Acyl carrier protein + 5 CO2 + 6 H2O + Myristoyl-ACP (n-C14:0ACP) + 12 NADP+ in the cytosol. Fatty acid biosynthesis (n-C14:0), encoded by WP_054724895.1 and WP_054725364.1 and WP_054728899.1 and WP_054730173.1.
- Acetoacetyl-ACP + 20 H+ + 6 Malonyl-[acyl-carrier protein] + 14 NADPH → 6 Acyl carrier protein + 6 CO2 + 7 H2O + 14 NADP+ + Palmitoyl-ACP (n-C16:0ACP) in the cytosol. Fatty acid biosynthesis (n-C16:0), encoded by WP_054724895.1 and WP_054725364.1 and WP_054728899.1 and WP_054730173.1.
- Dodecanoyl-ACP (n-C12:0ACP) + 2 H+ + Malonyl-[acyl-carrier protein] + NADPH → (R)-3-Hydroxytetradecanoyl-[acyl-carrier protein] + Acyl carrier protein + CO2 + NADP+ in the cytosol. 3-hydroxy-myristoyl-ACP synthesis, encoded by WP_054725364.1 and WP_054728899.1.
- Acetyl-CoA + H+ + Malonyl-[acyl-carrier protein] → Acetoacetyl-ACP + CO2 + CoA in the cytosol. Beta-ketoacyl-ACP synthase (2) (EC 2.3.1.180), encoded by WP_054723982.1 or WP_054725364.1 or WP_054729289.1 or WP_054729593.1.
- H+ + Malonyl-[acyl-carrier protein] → Acetyl-ACP + CO2 in the cytosol. Malonyl-ACP decarboxylase (EC 4.1.1.87), encoded by WP_054723982.1 or WP_054725364.1 or WP_054729289.1.
- 3-Oxododecanoyl-CoA + CoA → Acetyl-CoA + Decanoyl-CoA (n-C10:0CoA) in the cytosol. Acetyl-CoA C-acyltransferase (decanoyl-CoA) (r) (EC 2.3.1.9), encoded by WP_054586424.1 or WP_054726836.1.
- H2O + 0.02 CDPdiacylglycerol (E coli) → CMP + 2 H+ + 0.02 Phosphatidate (E.coli) in the cytosol. CDP-Diacylglycerol pyrophostatase (Ecoli), no gene assigned.
- CTP + H+ + 0.02 Phosphatidate (E.coli) ⇌ Diphosphate + 0.02 CDPdiacylglycerol (E coli) in the cytosol. CDP-Diacylglycerol synthetase (Ecoli), encoded by WP_054730183.1.
- 3-Oxododecanoyl-CoA + H+ + NADH ⇌ (S)-3-Hydroxydodecanoyl-CoA + NAD+ in the cytosol. 3-hydroxyacyl-CoA dehydrogenase (3-oxododecanoyl-CoA) (EC 1.1.1.35), encoded by WP_054731936.1 or WP_054735036.1.
- (S)-3-Hydroxydodecanoyl-CoA + NAD+ → 3-Oxododecanoyl-CoA + H+ + NADH in the cytosol. 3-hydroxyacyl-CoA dehydrogenase (3-oxododecanoyl-CoA) (EC 1.1.1.35), encoded by WP_054729709.1 or WP_054730933.1 or WP_054735036.1.
- 3-Oxooctadecanoyl-CoA + H+ + NADH ⇌ (S)-3-Hydroxyoctadecanoyl-CoA + NAD+ in the cytosol. 3-hydroxyacyl-CoA dehydrogenase (3-oxooctadecanoyl-CoA), peroxisomal (EC 1.1.1.35), encoded by WP_054731936.1 or WP_054735036.1.
- (S)-3-Hydroxyoctadecanoyl-CoA + NAD+ → 3-Oxooctadecanoyl-CoA + H+ + NADH in the cytosol. 3-hydroxyacyl-CoA dehydrogenase (3-oxooctadecanoyl-CoA) (EC 1.1.1.35), encoded by WP_054730933.1 or WP_054735036.1.

Genes: WP_054586424.1, WP_054724191.1, WP_054724599.1, WP_054726836.1, WP_054735071.1, WP_054724511.1, WP_054724572.1, WP_054727091.1, WP_054728663.1, WP_054728661.1, WP_054727025.1, WP_054731953.1, WP_054731970.1, WP_054734856.1, WP_054735058.1, WP_054723982.1, WP_054725364.1, WP_054729289.1, WP_054729593.1, WP_003039428.1, WP_054724895.1, WP_054728899.1, WP_054730173.1, WP_054726854.1, WP_054730933.1, WP_054731304.1, WP_054734501.1, WP_054734574.1, WP_054735098.1, WP_082395402.1, WP_054730183.1, WP_054731964.1, WP_054731968.1, WP_054735036.1, WP_054731050.1, WP_082395506.1, WP_054731936.1, WP_054729709.1, WP_054726131.1, WP_054728908.1, WP_054732475.1